Organism: Panicum virgatum
Source: SwitchgrassCyc enzyme list, placed on PMN pathways by enzyme name (computationally predicted pathway/genome database)

Reactions in order:
1. ATP + D-myo-inositol 1,3,4,5,6-pentakisphosphate => ADP + phytate + H+ (EC 2.7.1.158)
   enzyme: inositol-1,3,4,5,6-pentakisphosphate 2-kinase, encoded by Pavir.7KG431500, Pavir.7NG423700, Pavir.7NG423750
2. ATP + phytate => ADP + 1D-myoinositol 5-diphosphate 1,2,3,4,6-pentakisphosphate (EC 2.7.4.21)
   enzyme: inositol hexakisphosphate kinase, encoded by Pavir.5NG527600, Pavir.9KG045700, Pavir.9NG154073
3. 1D-myoinositol 5-diphosphate 1,2,3,4,6-pentakisphosphate + ATP => 3,5-bisdiphosphoinositol-1D-myo-inositol 2,3,4,6-tetrakisphosphate + ADP (EC 2.7.4.24)
   no enzyme is linked to this step in the database
4. ATP + phytate => ADP + 1D-myo-inositol 1-diphosphate 2,3,4,5,6-pentakisphosphate (EC 2.7.4.24)
   enzyme: inositol hexakisphosphate 1-kinase, encoded by Pavir.5NG527600, Pavir.9KG045700, Pavir.9NG154073
   follows step 1
5. 1D-myo-inositol 1-diphosphate 2,3,4,5,6-pentakisphosphate + ATP => 1D-myo-inositol 1,5-bis(diphosphate) 2,3,4,6-tetrakisphosphate + ADP (EC 2.7.4.21, 2.7.4.24)
   enzyme: 1-diphosphoinositol pentakisphosphate 5-kinase, encoded by Pavir.5NG527600, Pavir.9KG045700, Pavir.9NG154073
6. ATP + phytate + H+ => ADP + 1D-myo-inositol 3-diphosphate 1,2,4,5,6-pentakisphosphate (EC 2.7.4)
   no enzyme is linked to this step in the database
   follows step 1
7. 1D-myo-inositol 3-diphosphate 1,2,4,5,6-pentakisphosphate + ATP => 3,5-bisdiphosphoinositol-1D-myo-inositol 2,3,4,6-tetrakisphosphate + ADP + H+ (EC 2.7.4.24)
   no enzyme is linked to this step in the database
8. 1D-myoinositol 5-diphosphate 1,2,3,4,6-pentakisphosphate + ATP => 1D-myo-inositol 1,5-bis(diphosphate) 2,3,4,6-tetrakisphosphate + ADP (EC 2.7.4.24)
   enzyme: 5-diphosphoinositol-pentakisphosphate 1-kinase, encoded by Pavir.5NG527600, Pavir.9KG045700, Pavir.9NG154073
   follows step 2
9. ATP + D-myo-inositol 1,3,4,5,6-pentakisphosphate => a diphospho-1D-myo-inositol tetrakisphosphate + ADP (EC 2.7.1)
   no enzyme is linked to this step in the database

Genes (6): Pavir.7KG431500, Pavir.7NG423700, Pavir.7NG423750, Pavir.5NG527600, Pavir.9KG045700, Pavir.9NG154073

This is the pathway inositol diphosphates biosynthesis

Identifier: PWY-6369
Synonyms: diphosphorylated inositol polyphosphates biosynthesis; inositol pyrophosphates biosynthesis
Pathway class: Cyclitol Biosynthesis
Evidence in the reference record: computational

Summary (from the reference record of this pathway):
In the early 1990s, two groups working independently discovered a novel subgroup of the inositol phosphate signaling family in which diphosphate groups are added to D-myo-inositol 1,3,4,5,6-pentakisphosphate and 1D-myo-inositol 1,2,3,4,5,6-hexakisphosphate [PMID 8440693, 8382679], forming compounds that are now known as "inositol pyrophosphates" or "diphosphoinositol polyphosphates" [PMID 16429326]. These molecules have been reported to be involved in the regulation of vesicle trafficking [PMID 12391334], transcription [PMID 12828642], chemotaxis [PMID 13678580], telomere maintenance [PMID 15561716, 15665079], apoptosis [PMID 15533939, 11337497], and DNA repair [PMID 11851397], and to mediate environmental stress responses [PMID 11956213, 15316027, 15342793, 15936174].

The concentration of the molecules appear to be tightly regulated with an extremely rapid turnover [PMID 19326391]. By inhibiting the enzymes that remove the pyrophosphate groups (encoded by NUDT3, NUDT4, NUDT10 and NUDT11) it was possible to calculate that their cellular pools were normally turning over at least 10 times every 40 min [PMID 8343137].

The pathway that leads to the biosynthesis of inositol pyrophosphates has been illucidated. Two main classes of enzymes are involved in yeast and mammals: 5-kinases (encoded in mammals by IP6K1, IP6K2 and IP6K3, and in yeast by KcsI) [PMID 10574768, 11502751] and 1/3 kinases (encoded in mammals by PPIP5K1 and PPIP5K2 and in yeast by Vip1) [PMID 17412958, 18981179].

All of these enzymes can phosphorylate 1D-myo-inositol 1,2,3,4,5,6-hexakisphosphate, generating either 1D-myoinositol 5-diphosphate 1,2,3,4,6-pentakisphosphate (in the case of IP6K) or a mixture of 1D-myo-inositol 1-diphosphate 2,3,4,5,6-pentakisphosphate and 1D-myo-inositol 3-diphosphate 1,2,4,5,6-pentakisphosphate (in the case of PPIP5K). These compounds, which contain a single pyrophosphate, are also known simply as InsP7. In addition, each enzyme class can continue to phosphorylate the product of the other enzyme class, resulting in a mixture of 1D-myo-inositol 1,5-bis(diphosphate) 2,3,4,6-tetrakisphosphate and 3,5-bisdiphosphoinositol-1D-myo-inositol 2,3,4,6-tetrakisphosphate, also known as InsP8 [PMID 18981179].

Another inositol pyrophosphate that is found in cells is a diphospho-1D-myo-inositol tetrakisphosphate, whose exact stereomeric structure has not been defined yet. This compound is synthesized from D-myo-inositol 1,3,4,5,6-pentakisphosphate by the three IP6K [PMID 10827188], as well as the inositol 1,3,4,6-tetrakisphosphate 5-kinase (IPMK) [PMID 11226235].
